One subsystem of AGORA2 Aggregatibacter aphrophilus F0387, a genome-scale metabolic model of Aggregatibacter aphrophilus F0387, version 2.01: 9 reactions and 11 genes.

- L-alanine ⇌ D-alanine in the cytosol. Alanine Racemase (EC 5.1.1.1), encoded by 679198.3.165.peg. Rhea 20252; KEGG R00401; MetaNetX MNXR95693.
- 2 D-alanine + ATP → ADP + D-Alanyl-D-alanine + proton + hydrogenphosphate in the cytosol. D-alanine--D-alanine ligase (EC 6.3.2.4), no gene assigned. MetaNetX MNXR614.
- N(omega)-(L-Arginino)succinate ⇌ L-arginine + Fumarate in the cytosol. Argininosuccinate Lyase (EC 4.3.2.1), encoded by 679198.3.1149_26.peg or 679198.3.1724_25.peg. Rhea 24023; KEGG R01086; MetaNetX MNXR95948.
- L-aspartate + ATP + L-citrulline → AMP + N(omega)-(L-Arginino)succinate + proton + Diphosphate in the cytosol. Argininosuccinate Synthase (EC 6.3.4.5), encoded by 679198.3.2132_23.peg. Rhea 10935; KEGG R01954; MetaNetX MNXR95949.
- L-aspartate + ATP + Ammonium → AMP + L-asparagine + proton + Diphosphate in the cytosol. asparagine synthetase (EC 6.3.1.1), encoded by 679198.3.1433.peg. MetaNetX MNXR81756.
- L-aspartate + ATP + Ammonium ⇌ ADP + L-asparagine + proton + hydrogenphosphate in the cytosol. L Aspartate ammonia ligase ADP forming, encoded by HMPREF9335_RS01325. MetaNetX MNXR93660.
- L-asparagine + Water → L-aspartate + Ammonium in the cytosol. L-Asparagine Amidohydrolase / Cyanoamino Acid Metabolism / Nitrogen Metabolism Ec:3.5.1.1 Ec:3.5.1.38, encoded by 679198.3.1213_15.peg. MetaNetX MNXR81754.
- L-aspartate → Fumarate + Ammonium in the cytosol. L-aspartase (EC 4.3.1.1), encoded by WP_005702181.1 or HMPREF9335_RS02385. Rhea 16604; KEGG R00490; MetaNetX MNXR96099.
- 2-Oxoglutarate + L-aspartate ⇌ L-glutamate + Oxaloacetate in the cytosol. Aspartate Transaminase (EC 2.6.1.1), encoded by 679198.3.260.peg or 679198.3.3.peg. Rhea 21827; KEGG R00355; MetaNetX MNXR96079.

Genes: 679198.3.165.peg, 679198.3.1149_26.peg, 679198.3.1724_25.peg, 679198.3.2132_23.peg, 679198.3.1433.peg, HMPREF9335_RS01325, WP_005702181.1, HMPREF9335_RS02385, 679198.3.260.peg, 679198.3.3.peg, 679198.3.1213_15.peg

Subsystem: Alanine and aspartate metabolism